# Redox homeostasis > ascorbate-based redox regulation > ascorbate metabolism > L-galactose biosynthesis pathway > L-galactono-1,4-lactone dehydrogenase (GLDH)

Organism: Arabidopsis thaliana
Source: MapMan bin assignment (PLAZA 5.0)

Genes assigned to this bin (1):
- GLDH (L-galactono-1,4-lactone dehydrogenase)

Identifier: 10.5.6.1.8
Parent bin: Redox homeostasis > ascorbate-based redox regulation > ascorbate metabolism > L-galactose biosynthesis pathway
